Cysteine Metabolism in Erwinia gerundensis
Subsystem of EMBL GEMs Erwinia gerundensis, a genome-scale metabolic model of Erwinia gerundensis. It holds 14 reactions and 30 genes.
The model file names no subsystems; reactions are grouped by the subsystem or pathway that their identifiers have in BiGG, VMH, KEGG or MetaCyc, so a group may be only a fragment of its pathway.

1. Alanyl aminopeptidase (cys-gly) (AMPTASECG), EC 3.4.13.18
   Cys-Gly + H2O -> L-Cysteine + Glycine  (cytosol)
   Genes: WP_067427713.1 or WP_067428235.1 or WP_067429269.1 or pepB [WP_067432890_1] or WP_067432894.1

2. Cysteine synthase  Thiosulfate (AHSERL4), EC 2.5.1.47, 2.5.1.49, 4.2.99.8
   O-Acetyl-L-serine + Reduced thioredoxin + Thiosulfate <-> Acetate + L-Cysteine + H+ + Sulfite + Oxidized thioredoxin  (cytosol)

3. Cysteine Desulfhydrase (CYSDS), EC 4.4.1.8
   L-Cysteine + H2O -> Hydrogen sulfide + Ammonium + Pyruvate  (cytosol)
   Genes: metC [WP_067427680_1] or WP_067428036.1 or WP_067431594.1 or WP_067435274.1

4. Cysteine synthase (CYSS), EC 2.5.1.65
   O-Acetyl-L-serine + Hydrogen sulfide -> Acetate + L-Cysteine + H+  (cytosol)
   Genes: cysK [WP_067432706_1] or cysM [WP_067432722_1]

5. Cysteine desulfurase (CYSDSF)
   L-Cysteine -> L-Alanine + Sulfur  (cytosol)
   Genes: WP_067432894.1

6. Sulfite reductase  NADPH2 (SULR), EC 1.8.1.2
   5 H+ + 3 NADPH + Sulfite -> 3 H2O + Hydrogen sulfide + 3 NADP+  (cytosol)
   Genes: mioC [WP_067426475_1] or (cysI [WP_067433223_1] and WP_067433231.1)

7. D-cysteine desulfhydrase (CYSDDS), EC 4.4.1.15
   D-Cysteine + H2O -> Hydrogen sulfide + Ammonium + Pyruvate  (cytosol)
   Genes: WP_067431594.1 or fliZ [WP_067431597_1]

8. Sulfate adenyltransferase (SADT2), EC 2.7.7.4
   ATP + GTP + H2O + Sulfate -> Adenosine 5'-phosphosulfate + GDP + Phosphate + Diphosphate  (cytosol)
   Genes: tuf [WP_067427337_1] or (WP_067433212.1 and cysD [WP_067433215_1])

9. Adenylyl-sulfate kinase (ADSK), EC 2.7.1.25
   Adenosine 5'-phosphosulfate + ATP -> ADP + H+ + 3'-Phosphoadenylyl sulfate  (cytosol)
   Genes: wzc [WP_067432095_1] or WP_067433211.1

10. Phosphoadenylyl-sulfate reductase (thioredoxin) (PAPSR), EC 1.8.4.8
   3'-Phosphoadenylyl sulfate + Reduced thioredoxin -> 2 H+ + Adenosine 3',5'-bisphosphate + Sulfite + Oxidized thioredoxin  (cytosol)
   Genes: trxC [WP_067433086_1] or WP_067433220.1 or trxA [WP_067434661_1] or (trxC [WP_067433086_1] and WP_067433220.1) or (WP_067433220.1 and trxA [WP_067434661_1])

11. 3',5'-bisphosphate nucleotidase (BPNT), EC 3.1.3.7
   H2O + Adenosine 3',5'-bisphosphate -> AMP + Phosphate  (cytosol)
   Genes: cysQ [WP_067433938_1]

12. Phosphoadenylyl-sulfate reductase (glutaredoxin) (PAPSR2), EC 1.8.4.8
   Glutaredoxin (reduced) + 3'-Phosphoadenylyl sulfate -> Glutaredoxin (oxidized) + 2 H+ + Adenosine 3',5'-bisphosphate + Sulfite  (cytosol)
   Genes: grxC [WP_067426673_1] or WP_067429093.1 or J9874_RS08450 [WP_067430329_1] or WP_067433220.1 or (grxC [WP_067426673_1] and WP_067433220.1) or (WP_067429093.1 and WP_067433220.1) or (grxB [WP_067429558_1] and WP_067433220.1) or (J9874_RS08450 [WP_067430329_1] and WP_067433220.1)

13. Serine O-acetyltransferase (SERAT), EC 2.3.1.30
   Acetyl-CoA + L-Serine <-> O-Acetyl-L-serine + CoA  (cytosol)
   Genes: WP_067426682.1

14. O-acetyl-L-serine sulfhydrylase (SLCYSS), EC 2.5.1.47
   O-Acetyl-L-serine + Thiosulfate -> Acetate + S-Sulfo-L-cysteine  (cytosol)
   Genes: fliI [WP_067431700_1] or cysM [WP_067432722_1]